Pathway: Non-homologous end-joining - Peterkaempfera podocarpi
KEGG pathway ppod03450
Organism: Peterkaempfera podocarpi (Prokaryotes > Bacteria > Actinomycetota > Peterkaempfera)
Projected from a reference pathway through KEGG orthologs, so not all of it need apply to this organism.
Only part of this genome's gene assignments is listed here.
Class: Genetic Information Processing > Replication and repair

Genes:
- ligD (AB0761_12975): bifunctional non-homologous end joining protein LigD [K01971; EC 6.5.1.1]
- ligD (AB0761_31375): bifunctional non-homologous end joining protein LigD [K01971; EC 6.5.1.1]
- ligD (AB0761_31380): bifunctional non-homologous end joining protein LigD [K01971; EC 6.5.1.1]
